Threonine biosynthesis in Arenibacter algicola SMS7

Genome GCF_002234495.1 (Bacteroidota); 3 of 3 orthologous groups present.

- ThrB, Homoserine kinase (COG0083; EC 2.7.1.39): AREALGSMS7_RS14045 (WP_093978826.1, 310 aa)
  L-homoserine + ATP = O-phospho-L-homoserine + ADP + H(+)
- SrkA, Homoserine kinase (COG2334; EC 2.7.1.39): AREALGSMS7_RS08225 (WP_093980520.1, 1008 aa), AREALGSMS7_RS10325 (WP_093978296.1, 357 aa)
  L-homoserine + ATP = O-phospho-L-homoserine + ADP + H(+)
- ThrC, Threonine synthase (COG0498; EC 4.2.3.1): AREALGSMS7_RS14040 (WP_093978825.1, 431 aa)
  O-phospho-L-homoserine + H2O = L-threonine + phosphate
